2710587.3 (emmamglass/ProbioticsAndWomensHealth): Primary bile acid biosynthesis
Organism: Pseudomonas iridis
5 reactions and 4 genes.
The model file names no subsystems; reactions are grouped by the subsystem or pathway that their identifiers have in BiGG, VMH, KEGG or MetaCyc, so a group may be only a fragment of its pathway.
Gene identifiers with a prefix, such as pke:DLD99_21235, appear to be sequence matches in KEGG and can belong to other species.

reaction | equation | compartment | EC | gene rule | PMID
3alpha,7alpha-dihydroxy-5beta-cholestanoyl-CoA 25-epimerase | (25R)-3alpha,7alpha-Dihydroxy-5beta-cholestanoyl-CoA ⇌ (25S)-3alpha,7alpha-Dihydroxy-5beta-cholestanoyl-CoA | cytosol | 5.1.99.4 | pke:DLD99_21235 or sok:D0B54_12315 or rmg:Rhom172_0675 | -
3alpha,7alpha,12alpha-trihydroxy-5beta-cholestan-26-oyl-CoA25-epimerase | (25R)-3alpha,7alpha,12alpha-Trihydroxy-5beta-cholestan-26-oyl-CoA ⇌ (25S)-3alpha,7alpha,12alpha-Trihydroxy-5beta-cholestan-26-oyl-CoA | cytosol | 5.1.99.4 | pke:DLD99_21235 or sok:D0B54_12315 or rmg:Rhom172_0675 | -
3Alpha,7Alpha,24-Trihydroxy-5Beta-Cholestanoyl-Coa Hydro-Lyase [3Alpha,7Alpha-Dihydroxy-5Beta-Cholest-24-Enoyl-Coa-Forming] | 3alpha,7alpha-Dihydroxy-5beta-cholest-24-enoyl-CoA + H2O ⇌ 3alpha,7alpha,24-Trihydroxy-5beta-cholestanoyl-CoA | cytosol | 4.2.1.107 | pcay:FRD00_09620 | -
(24R,25R)-3alpha,7alpha,12alpha,24-tetrahydroxy-5beta-cholestanoyl-CoA hydro-lyase | (24R,25R)-3alpha,7alpha,12alpha,24-Tetrahydroxy-5beta-cholestan-26- oyl-CoA ⇌ 3alpha,7alpha,12alpha-Trihydroxy-5beta-cholest-24-enoyl-CoA + H2O | cytosol | 4.2.1.107 | pcay:FRD00_09620 | -
3alpha,7alpha,12alpha,24-tetrahydroxy-5beta-cholestanoyl-CoA:NAD+ oxidoreductase | NAD + (24R,25R)-3alpha,7alpha,12alpha,24-Tetrahydroxy-5beta-cholestan-26- oyl-CoA ⇌ 3alpha,7alpha,12alpha-Trihydroxy-5beta-24-oxocholestanoyl-CoA + NADH + H+ | cytosol | 1.1.1.35 | pcay:FRD00_09620 | -